Pathway: Nicotinate and nicotinamide metabolism - Enterococcus hirae
KEGG pathway ehr00760
Organism: Enterococcus hirae (Prokaryotes > Bacteria > Bacilli > Enterococcus)
Derived from the reference map by orthology, which does not show that the pathway is active here.
Class: Metabolism > Metabolism of cofactors and vitamins

[Reactions]
  Nicotinate D-ribonucleotide <=> Deamino-NAD+. ATP + Nicotinate D-ribonucleotide <=> Diphosphate + Deamino-NAD+ (R03005, EC 2.7.7.18). Catalysed by nicotinate-nucleotide adenylyltransferase: EHR_14125.
  Deamino-NAD+ => NAD+. ATP + Deamino-NAD+ + Ammonia <=> AMP + Diphosphate + NAD+ (R00189, EC 6.3.1.5). Catalysed by NAD+ synthase: nadE (EHR_02200).
  Succinate semialdehyde => Succinate. Succinate semialdehyde + NAD+ + H2O <=> Succinate + NADH + H+ (R00713, EC 1.2.1.16). Catalysed by succinate-semialdehyde dehydrogenase / glutarate-semialdehyde dehydrogenase: EHR_06400.
  Succinate semialdehyde => Succinate. Succinate semialdehyde + NADP+ + H2O <=> Succinate + NADPH + H+ (R00714, EC 1.2.1.16, 1.2.1.79). Catalysed by succinate-semialdehyde dehydrogenase / glutarate-semialdehyde dehydrogenase: EHR_06400.
  Nicotinate D-ribonucleotide <=> Nicotinate. Nicotinate D-ribonucleotide + Diphosphate + ADP + Orthophosphate <=> Nicotinate + 5-Phospho-alpha-D-ribose 1-diphosphate + ATP + H2O + H+ (R01724, EC 6.3.4.21). Catalysed by nicotinate phosphoribosyltransferase: EHR_02205.
  Nicotinate D-ribonucleoside <=> Nicotinate. Nicotinate D-ribonucleoside + Orthophosphate <=> Nicotinate + alpha-D-Ribose 1-phosphate + H+ (R02295, EC 2.4.2.1). Catalysed by purine-nucleoside phosphorylase: EHR_04665; purine-nucleoside phosphorylase: EHR_04660.
  Nicotinamide D-ribonucleotide <=> NAD+. ATP + Nicotinamide D-ribonucleotide <=> Diphosphate + NAD+ (R00137, EC 2.7.7.18). Catalysed by nicotinate-nucleotide adenylyltransferase: EHR_14125.
  NAD+ => NADP+. ATP + NAD+ <=> ADP + NADP+ (R00104, EC 2.7.1.23). Catalysed by NAD+ kinase: ppnK (EHR_02925).
  NAD+ => Nicotinamide. NAD+ + Histone N6-acetyl-L-lysine + H2O <=> Nicotinamide + Histone-L-lysine + O-Acetyl-ADP-ribose + H+ (R10633, EC 2.3.1.286). Catalysed by NAD-dependent protein deacetylase/lipoamidase: EHR_04030.
  NAD+ => Nicotinamide. NAD+ + Protein N6-acetyl-L-lysine + H2O <=> Nicotinamide + Protein lysine + O-Acetyl-ADP-ribose + H+ (R10634, EC 2.3.1.286). Catalysed by NAD-dependent protein deacetylase/lipoamidase: EHR_04030.
  Nicotinamide-beta-riboside <=> Nicotinamide. Nicotinamide-beta-riboside + Orthophosphate <=> Nicotinamide + alpha-D-Ribose 1-phosphate (R02294, EC 2.4.2.1). Catalysed by purine-nucleoside phosphorylase: EHR_04665; purine-nucleoside phosphorylase: EHR_04660.
